MapMan bin: RNA biosynthesis > organelle machinery > RNA polymerase activities > plastid-encoded RNA polymerase (PEP) complex > essential co-factor components > component PAP5/TAC12
Species: Pisum sativum
Database: MapMan bin assignment (PLAZA 5.0)
Identifier: 15.6.1.2.2.5
Parent bin: RNA biosynthesis > organelle machinery > RNA polymerase activities > plastid-encoded RNA polymerase (PEP) complex > essential co-factor components

Genes assigned to this bin (1):
- Psat1g191560
